Aromatic Compound degradation in Campylobacter iguaniorum 1485E
Subsystem of EMBL GEMs Campylobacter iguaniorum 1485E, a genome-scale metabolic model of Campylobacter iguaniorum 1485E. It holds 7 reactions.
The model file names no subsystems; reactions are grouped by the subsystem or pathway that their identifiers have in BiGG, VMH, KEGG or MetaCyc, so a group may be only a fragment of its pathway.

reaction | equation | compartment | EC | gene rule | PMID
BZSCD: Benzylsuccinyl-CoA dehydrogenase | Flavin adenine dinucleotide reduced + E-Phenylitaconyl-CoA → Flavin adenine dinucleotide oxidized + Benzylsuccinyl-CoA | cytosol | - | - | -
BZSCT: Benzylsuccinate CoA-transferase | Succinyl-CoA + Benzylsuccinate ⇌ Succinate + Benzylsuccinyl-CoA | cytosol | 2.8.3.15 | - | -
SUCBZT1: Succinyl:benzoate CoA transferase | 4 H+ + Succinyl-CoA + Benzoate ⇌ Succinate + Benzoyl-CoA | cytosol | - | - | -
BSCT: Benzoylsuccinyl-CoA thiolase | Coenzyme A + 4 H+ + O-Succinylbenzoyl-CoA ⇌ Succinyl-CoA + Benzoyl-CoA | cytosol | - | - | -
BZSS: Benzylsuccinate synthase | Fumarate + Toluene ⇌ Benzylsuccinate | cytosol | 4.1.99.11 | - | -
PICH: Phenylitaconyl-CoA hydratase | H2O + E-Phenylitaconyl-CoA ⇌ (Hydroxymethylphenyl)succinyl-CoA | cytosol | 4.2.1.- | - | -
HMPSCD: 2-[hydroxy(phenyl)methyl]-succinyl-CoA dehydrogenase | Nicotinamide adenine dinucleotide + (Hydroxymethylphenyl)succinyl-CoA ⇌ H+ + Nicotinamide adenine dinucleotide - reduced + O-Succinylbenzoyl-CoA | cytosol | - | - | -